Organism: Stenotrophomonas chelatiphaga. Proteins placed by automatic annotation (unreviewed entries).

Sub-pathway: phenylpyruvate from prephenate
Step 1 of 1: prephenate dehydratase (EC 4.2.1.51); chorismate mutase (EC 5.4.99.5). Genes: ABB28_00670 (A0A0R0D7R3)
  prephenate + H(+) = 3-phenylpyruvate + CO2 + H2O [RHEA:21648]
  chorismate = prephenate [RHEA:13897]

Pathway: L-phenylalanine biosynthesis (amino-acid biosynthesis) in Stenotrophomonas chelatiphaga.
